Dopamine biosynthesis in Podilymbus podiceps

Class: Catecholamine biosynthesis. Proteins placed by automatic annotation (unreviewed entries).

Other members. Genes: Th_0 (PODPOD_R04973, A0A7L0SN49)
